# Cell cycle organisation > mitosis and meiosis > meiotic recombination > meiotic crossover > class I interference-sensitive crossover pathway > MSH4-MSH5 Holliday junction stabilizing heterodimer

Organism: Digitaria exilis
Source: MapMan bin assignment (PLAZA 5.0)

Cell cycle organisation > mitosis and meiosis > meiotic recombination > meiotic crossover > class I interference-sensitive crossover pathway > MSH4-MSH5 Holliday junction stabilizing heterodimer > component MSH4 (2):
Dexi2A01G0026840, Dexi2B01G0025490

Cell cycle organisation > mitosis and meiosis > meiotic recombination > meiotic crossover > class I interference-sensitive crossover pathway > MSH4-MSH5 Holliday junction stabilizing heterodimer > component MSH5 (2):
- Dexi3B01G0020420
- Dexi3A01G0019820

Identifier: 13.3.5.5.1.2
Parent bin: Cell cycle organisation > mitosis and meiosis > meiotic recombination > meiotic crossover > class I interference-sensitive crossover pathway
Child terms with annotated genes: Cell cycle organisation > mitosis and meiosis > meiotic recombination > meiotic crossover > class I interference-sensitive crossover pathway > MSH4-MSH5 Holliday junction stabilizing heterodimer > component MSH4 (2); Cell cycle organisation > mitosis and meiosis > meiotic recombination > meiotic crossover > class I interference-sensitive crossover pathway > MSH4-MSH5 Holliday junction stabilizing heterodimer > component MSH5 (2)
